Tetrahydrofolate interconversion in Ploceus nigricollis

Class: One-carbon metabolism. Proteins placed by automatic annotation (unreviewed entries).

Member: glycine hydroxymethyltransferase (EC 2.1.2.1). Genes: Shmt1 (PLONIG_R11340, A0A7L0YN78)
  (6R)-5,10-methylene-5,6,7,8-tetrahydrofolate + glycine + H2O = (6S)-5,6,7,8-tetrahydrofolate + L-serine [RHEA:15481]
Member: methylenetetrahydrofolate reductase (NADPH) (EC 1.5.1.53); methylenetetrahydrofolate reductase [NAD(P)H] (EC 1.5.1.20). Genes: Mthfr (PLONIG_R09576, A0A7L0YYG5)
  (6S)-5-methyl-5,6,7,8-tetrahydrofolate + NADP(+) = (6R)-5,10-methylene-5,6,7,8-tetrahydrofolate + NADPH + H(+) [RHEA:19817]
Member: formate--tetrahydrofolate ligase (EC 6.3.4.3). Genes: Mthfd1l (PLONIG_R00784, A0A7L0YS27)
  (6S)-5,6,7,8-tetrahydrofolate + formate + ATP = (6R)-10-formyltetrahydrofolate + ADP + phosphate [RHEA:20221]
Member: methenyltetrahydrofolate cyclohydrolase (EC 3.5.4.9); formate--tetrahydrofolate ligase (EC 6.3.4.3). Genes: Mthfd1 (PLONIG_R06582, A0A7L0Y8A6)
  (6R)-5,10-methenyltetrahydrofolate + H2O = (6R)-10-formyltetrahydrofolate + H(+) [RHEA:23700]
  (6S)-5,6,7,8-tetrahydrofolate + formate + ATP = (6R)-10-formyltetrahydrofolate + ADP + phosphate [RHEA:20221]
Other members. Genes: Shmt2_0 (PLONIG_R10312, A0A7L0YG42), Shmt2_1 (PLONIG_R07396, A0A7L0Z4Z2)
